# L-Lyxose Degradation (SMP0532836)

Organism: Pseudomonas monteilii QM
Category: Metabolite Pathway / Metabolic
Propagated by homology from SMP0002112

## Summary
L-lyxose is a sugar and a monosaccharide containing five carbon atoms and aldehyde group. Wild-type E.coli can't utilize L-lyxose as its source of carbon and energy. In mutated E.coli, it can metabolize l-lyxose through utilization of enzymes of the rhamnose, arabinose and 2,3-diketo-L-gulonate systems. β-L-lyxopyranose enter cell by L-rhamnose-proton symporter, then convert to l-xylulose by L-rhamnose isomerase. L-xylulose is further metabolized to L-xylulose-5-phosphate with energy ATP. Putative L-ribulose-5-phosphate 3-epimerase can convert L-xylulose -5-phosphate to L-ribulose 5-phosphate, and L-ribulose 5-phosphate 4-epimerase can catalyze L-ribulose 5-phosphate to xylulose 5-phosphate for further pentose phosphate.

## Compounds and other labels in the diagram
Adenosine diphosphate; Adenosine triphosphate; Hydrogen Ion;  L-ribulose 5-phosphate; L-xylulose; L-xylulose -5-phosphate; Phosphate; Xylulose 5-phosphate; β-L-lyxopyranose